capecitabine pharmacodynamics pathway
Pan paniscus, Rat Genome Database Pathway Ontology annotations

The pathway of capecitabine-target interaction and of the biochemical or physiological responses to drug. Capecitabine  is used in the treatment of numerous cancers. Genetic variations can cause differences in the response of the organism to the drug.

Identifier: PW:0002133
Parent terms: is a capecitabine drug pathway
Evidence codes: ISO sequence orthology

Genes annotated directly: ISO from SMPDB (4):
- CDA (cytidine deaminase)
- LOC129392921 (sodium/nucleoside cotransporter 1)
- TYMP (thymidine phosphorylase)
- TYMS (thymidylate synthetase)
